protein > synthesis > ribosomal protein > eukaryotic > 60S subunit > L23
Eucalyptus grandis, MapMan bin assignment (MapMan 3, Phytozome 201)

Identifier: 29.2.1.2.2.23
Parent bin: protein > synthesis > ribosomal protein > eukaryotic > 60S subunit

Genes assigned to this bin (5):
- EUGRSUZ_G00095
- EUGRSUZ_H00134
- LOC104414435 (60S ribosomal protein L23)
- LOC104415942 (60S ribosomal protein L23)
- LOC104452476 (60S ribosomal protein L23)
